Organism: Arabidopsis thaliana
Source: MapMan bin assignment (PLAZA 5.0)

Genes assigned to this bin (1):
- ESP

MapMan bin: Clade-specific metabolism > Brassicaceae > glucosinolate degradation > epithiospecifier protein (ESP)
Identifier: 30.1.2.3
Parent bin: Clade-specific metabolism > Brassicaceae > glucosinolate degradation
